Pathway: Nucleocytoplasmic transport - Pleurodeles waltl (Iberian ribbed newt)
KEGG pathway pwl03013
Organism: Pleurodeles waltl (Iberian ribbed newt) (Eukaryotes > Animals > Amphibians > Caudata)
The steps and any description are KEGG's general ones. This genome's genes are matched to them by orthology.
Class: Genetic Information Processing > Translation

Genes:
NMD3 (138265483): 60S ribosomal export protein NMD3 [K07562]
RAN (138266496): (RefSeq) GTP-binding nuclear protein Ran [K07936]
TPR (138293029): nucleoprotein TPR [K09291]
UBE2I (138261171): ubiquitin-conjugating enzyme E2 I [K10577]
SUMO2 (138245999): small ubiquitin-related modifier [K12160]
138267150: small ubiquitin-related modifier [K12160]
SUMO3 (138285582): small ubiquitin-related modifier [K12160]
SUMO1 (138285728): small ubiquitin-related modifier [K12160]
138299158: ATP-dependent RNA helicase UAP56/SUB2 [K12812; EC 5.6.2.7]
138267162: RNA-binding protein 8A [K12876]
RBM8A (138268381): RNA-binding protein 8A [K12876]
MAGOH (138293425): protein mago nashi [K12877]
THOC1 (138282429): THO complex subunit 1 [K12878]
THOC2 (138262151): THO complex subunit 2 [K12879]
THOC3 (138304478): THO complex subunit 3 [K12880]
NCBP1 (138297032): nuclear cap-binding protein subunit 1 [K12882]
EIF4A3 (138296192): ATP-dependent RNA helicase [K13025; EC 5.6.2.7]
PNN (138260284): pinin [K13114]
SNUPN (138283934): snurportin-1 [K13151]
SRRM1 (138284783): serine/arginine repetitive matrix protein 1 [K13171]
THOC5 (138266148): THO complex subunit 5 [K13174]
THOC6 (138304354): THO complex subunit 6 [K13175]
THOC7 (138259067): THO complex subunit 7 [K13176]
SEC13 (138258969): protein transport protein SEC13 [K14004]
NXF1 (138259416): nuclear RNA export factor [K14284]
NXT2 (138261936): NTF2-related export protein 1/2 [K14285]
XPOT (138288024): exportin-T [K14288]
XPO5 (138296804): (RefSeq) exportin-5 [K14289]
138296807: exportin-5-like isoform X1 [K14289]
138296808: exportin-5-like isoform X1 [K14289]
138296834: exportin-5-like [K14289]
XPO1 (138295838): (RefSeq) exportin-1 [K14290]
PHAX (138286723): phosphorylated adapter RNA export protein [K14291]
KPNB1 (138299322): (RefSeq) importin subunit beta-1 [K14293]
PYM1 (138292246): partner of Y14 and mago [K14294]
NUP50 (138287653): nuclear pore complex protein Nup50 [K14295]
NUP153 (138268578): nuclear pore complex protein Nup153 [K14296]
NUP98 (138249712): (RefSeq) nuclear pore complex protein Nup98-Nup96 isoform X1 [K14297]
RAE1 (138303980): (RefSeq) mRNA export factor RAE1 [K14298]
SEH1L (138282402): nucleoporin SEH1 [K14299]
NUP133 (138296118): (RefSeq) nuclear pore complex protein Nup133 [K14300]
NUP107 (138288043): (RefSeq) nuclear pore complex protein Nup107 [K14301]
NUP37 (138287943): (RefSeq) nucleoporin Nup37 [K14302]
NUP160 (138285946): (RefSeq) nuclear pore complex protein Nup160 [K14303]
NUP85 (138246000): (RefSeq) nuclear pore complex protein Nup85 [K14304]
NUP43 (138296297): (RefSeq) nucleoporin Nup43 [K14305]
NUP62CL (138265728): nuclear pore complex protein Nup62 [K14306]
NUP58 (138248562): nucleoporin p58/p45 [K14307]
NUP54 (138297989): nuclear pore complex protein Nup54 [K14308]
NUP93 (138266989): nuclear pore complex protein Nup93 [K14309]
NUP205 (138287496): (RefSeq) nuclear pore complex protein Nup205 [K14310]
NUP188 (138299064): nuclear pore complex protein Nup188 [K14311]
NUP155 (138283177): nuclear pore complex protein Nup155 [K14312]
NUP35 (138295685): nuclear pore complex protein Nup53 [K14313]
NUP210 (138259118): nuclear pore complex protein Nup210 [K14314]
NUP210L (138267168): nuclear pore complex protein Nup210 [K14314]
NDC1 (138293421): nucleoporin NDC1 [K14315]
138286477: nuclear pore complex protein Nup121 [K14316]
NUP214 (138299085): nuclear pore complex protein Nup214 [K14317]
NUP88 (138286418): nuclear pore complex protein Nup88 [K14318]
RANGAP1 (138292563): Ran GTPase-activating protein 1 [K14319]
AAAS (138292389): aladin [K14320]
NUP42 (138261941): nucleoporin-like protein 2 [K14321]
CASC3 (138299263): protein CASC3 [K14323]
SAP18 (138248578): (RefSeq) histone deacetylase complex subunit SAP18 [K14324]
RNPS1 (138261559): RNA-binding protein with serine-rich domain 1 [K14325]
UPF1 (138267044): regulator of nonsense transcripts 1 [K14326; EC 5.6.2.5, 5.6.2.3]
UPF2 (138287803): regulator of nonsense transcripts 2 [K14327]
138249130: regulator of nonsense transcripts 3 [K14328]
UPF3B (138262300): regulator of nonsense transcripts 3 [K14328]
KPNA6 (138284492): (RefSeq) importin subunit alpha-7 isoform X1 [K15042]
KPNA5 (138296323): (RefSeq) importin subunit alpha-6 isoform X1 [K15042]
138245898: importin subunit alpha-1-like [K15043]
138246997: importin subunit alpha-1-like [K15043]
KPNA7 (138261252): (RefSeq) importin subunit alpha-8 [K15043]
TNPO3 (138288124): transportin-3 [K15436]
CSE1L (138303907): (RefSeq) exportin-2 [K18423]
XPO7 (138265873): exportin-7 [K18460]
138300657: ATP-dependent RNA helicase DDX19/DBP5 [K18655; EC 5.6.2.7]
GLE1 (138299053): nucleoporin GLE1 [K18723]
TNPO2 (138292950): transportin-2 [K18727]
TNPO1 (138284868): transportin-1 [K18752]
IPO4 (138299689): importin-4 [K20221]
IPO5 (138250371): importin-5 [K20222]
IPO7 (138284629): importin-7 [K20223]
IPO9 (138300113): importin-9 [K20224]
TMEM33 (138247072): (RefSeq) transmembrane protein 33 [K20724]
KPNA3 (138250452): importin subunit alpha-4/3 [K23583]
KPNA4 (138265486): importin subunit alpha-4/3 [K23583]
KPNA1 (138248805): (RefSeq) importin subunit alpha-5 [K23940]
AHCTF1 (138296184): protein ELYS [K25129]
IPO11 (138267605): importin-11 [K25201]
XPO4 (138248580): exportin-4 [K25203]
XPO6 (138261415): exportin-6 [K25204]
